A KEGG organism pathway
Organism: Halomonas litopenaei (Prokaryotes > Bacteria > other Gammaproteobacteria > Halomonas)
Derived from the reference map by orthology, which does not show that the pathway is active here.
Only part of this genome's gene assignments is listed here.

[Reaction sequence 1 (genes listed for only part of it)]
1. Nitrate => Nitrite. Nitrite + Acceptor + H2O <=> Nitrate + Reduced acceptor (R00798, EC 1.7.99.-). Catalysed by nitrate reductase gamma subunit: narI (ACS8MR_12115). Alternatively: Nitrate + Hydroquinone <=> Nitrite + Quinone + H2O (R09497, EC 1.7.5.1). Catalysed by nitrate reductase gamma subunit: narI.
2. Nitrite => Ammonia. Reaction R00787 or R05712.

[Further reactions]
L-Glutamate <=> Ammonia. L-Glutamate + NADP+ + H2O <=> 2-Oxoglutarate + Ammonia + NADPH + H+ (R00248, EC 1.4.1.13). Catalysed by glutamate synthase (NADPH) large chain: gltB (ACS8MR_17305).
L-Glutamine => L-Glutamate. 2 L-Glutamate + NADP+ <=> L-Glutamine + 2-Oxoglutarate + NADPH + H+ (R00114, EC 1.4.1.13). Catalysed by glutamate synthase (NADPH) large chain: gltB.
Formamide => Ammonia + Formate. Formamide + H2O <=> Formate + Ammonia (R00524, EC 3.5.1.49). Catalysed by formamidase: fmdA (ACS8MR_18615).

This pathway is Nitrogen metabolism - Halomonas litopenaei.
KEGG pathway hlb00910
Class: Metabolism > Energy metabolism

[Modules complete in this genome]
Dissimilatory nitrate reduction, nitrate => ammonia (M00530)
